One subsystem of AGORA2 Micrococcus luteus RIT304, a genome-scale metabolic model of Micrococcus luteus RIT304, version 2.01: 9 reactions and 7 genes.
Reactions are grouped by the subsystem they have in other AGORA2 strains.

- Oxidized ferredoxin + 2 L-glutamate <-> 2-Oxoglutarate + Reduced ferredoxin + L-glutamine in the cytoplasm. glu-L[c]:ferredoxin oxidoreductase (transaminating) (EC 1.4.7.1), encoded by Micrococcus_luteus_RIT304__.RAST.CDS.1161.
- CoA + H+ + L-malate <-> Acetyl-CoA + glyoxylate + H2O in the cytoplasm. Glyoxylate synthase, reversible (EC 2.3.3.9), encoded by Micrococcus_luteus_RIT304__.RAST.CDS.2175.
- glyoxylate + H2O + NAD+ -> 2 H+ + NADH + oxalate(2-) in the cytoplasm. Glyoxylate Oxidase, encoded by Micrococcus_luteus_RIT304__.RAST.CDS.109 or Micrococcus_luteus_RIT304__.RAST.CDS.1518 or Micrococcus_luteus_RIT304__.RAST.CDS.387 or Micrococcus_luteus_RIT304__.RAST.CDS.2245.
- glycolate + O2 -> glyoxylate + Hydrogen peroxide in the cytoplasm. Glycolate oxidase (EC 1.1.3.15), encoded by Micrococcus_luteus_RIT304__.RAST.CDS.1267 and unknown gene.
- glycolate + Ubiquinone-8 -> glyoxylate + Ubiquinol-8 in the cytoplasm. Glycolate oxidase (EC 1.1.3.15), encoded by unknown gene and Micrococcus_luteus_RIT304__.RAST.CDS.1267 and unknown gene.
- glycolate + Menaquinone 8 -> glyoxylate + Menaquinol 8 in the cytoplasm. Glycolate oxidase (EC 1.1.3.15), encoded by unknown gene and Micrococcus_luteus_RIT304__.RAST.CDS.1267 and unknown gene.
- 2-Demethylmenaquinone 8 + glycolate -> 2-Demethylmenaquinol 8 + glyoxylate in the cytoplasm. Glycolate oxidase (EC 1.1.3.15), encoded by unknown gene and Micrococcus_luteus_RIT304__.RAST.CDS.1267 and unknown gene.
- ATP + D-xylulose -> ADP + H+ + D-Xylulose 1-phosphate in the cytoplasm. Ketohexokinase (D-Xylulose) (EC 2.7.1.5), no gene assigned.
- D-Xylulose 1-phosphate <-> Dihydroxyacetone phosphate + glycolaldehyde in the cytoplasm. D-Fructose 1-Phosphate D-Glyceraldehyde-3-Phosphate-Lyase (EC 4.1.2.19), no gene assigned.

Genes: Micrococcus_luteus_RIT304__.RAST.CDS.1161, Micrococcus_luteus_RIT304__.RAST.CDS.109, Micrococcus_luteus_RIT304__.RAST.CDS.1518, Micrococcus_luteus_RIT304__.RAST.CDS.387, Micrococcus_luteus_RIT304__.RAST.CDS.2245, Micrococcus_luteus_RIT304__.RAST.CDS.2175, Micrococcus_luteus_RIT304__.RAST.CDS.1267

Subsystem: Glyoxylate and dicarboxylate metabolism